# Epha8
Organism: Mus musculus (translated from human by orthology)
Evidence: text mining, prediction, high-throughput screens or automatic expansion of pathway diagrams; not curated as such by hand
Identifier: O09127
Protein name: Ephrin type-A receptor 8

Text-mined or predicted regulation:
- Pbx2 (Pre-B-cell leukemia transcription factor 2) induces transcription of Epha8 [ExTRI; PMID 17178831]
- Transcription factors without a cited paper, each regulates transcription of Epha8: Cebpa, Egr1, Runx1 [PAZAR, DoRothEA confidence D]; Prdm14 [ReMap, DoRothEA confidence D]